beta-Alanine metabolism in Kosakonia quasisacchari
Subsystem of 2529380.3 (emmamglass/ProbioticsAndWomensHealth), a genome-scale metabolic model of Kosakonia quasisacchari. It holds 7 reactions and 12 genes.
The model file names no subsystems; reactions are grouped by the subsystem or pathway that their identifiers have in BiGG, VMH, KEGG or MetaCyc, so a group may be only a fragment of its pathway.
Identifiers like sld:T261_0279 are KEGG genes, often of other species, which seem to stand in for this genome's matching genes.

reaction | equation | compartment | EC | gene rule | PMID
3-aminopropanal:NAD+ oxidoreductase | 3-Aminopropanal + H2O + NAD ⇌ beta-Alanine + NADH + 2 H+ | cytosol | 1.2.1.-, 1.2.1.19, 1.2.1.3 | sld:T261_0279 or ksa:C813_03930 | -
3-Aminopropanoate:2-oxoglutarate aminotransferase | 2-Oxoglutarate + beta-Alanine ⇌ L-Glutamate + 3-Oxopropanoate | cytosol | 2.6.1.19, 2.6.1.55 | enr:H650_21535 or enr:H650_13650 | -
Pantoate:Beta-Alanine Ligase (Amp-Forming) | ATP + beta-Alanine + Pantoate → PPi + AMP + 2 H+ + PAN | cytosol | 6.3.2.1 | ksa:C813_11090 | -
L-Aspartate 1-Carboxy-Lyase (Beta-Alanine-Forming) | L-Aspartate + H+ → beta-Alanine + CO2 | cytosol | 4.1.1.11, 4.1.1.15 | enr:H650_19490 or enr:H650_09405 | -
3-Hydroxypropionyl-CoA hydro-lyase | 3-Hydroxypropanoyl-CoA ⇌ Acrylyl-CoA + H2O | cytosol | 4.2.1.116, 4.2.1.17 | ksa:C813_14315 or dex:HWD60_13890 or enr:H650_07570 | -
Propanoyl-Coa:(Acceptor) 2,3-Oxidoreductase | Acrylyl-CoA + FADH2 → FAD + Propionyl-CoA | cytosol | 1.3.99.3 | reb:XU06_28790 | -
Malonyl-CoA Decarboxylase | H+ + Malonyl-CoA → CO2 + Acetyl-CoA | cytosol | 4.1.1.9 | sme:SMa0151 | -

Genes: sld:T261_0279, ksa:C813_03930, enr:H650_19490, enr:H650_09405, ksa:C813_14315, dex:HWD60_13890, enr:H650_07570, sme:SMa0151, enr:H650_21535, enr:H650_13650, reb:XU06_28790, ksa:C813_11090